Organism: Camellia sinensis
Source: TeaCyc enzyme list, placed on PMN pathways by enzyme name (computationally predicted pathway/genome database)

Steps:
1. 3-phospho-D-glycerate + ATP <=> 3-phospho-D-glyceroyl phosphate + ADP (EC 2.7.2.3)
   enzyme: phosphoglycerate kinase, encoded by CSS0003368, CSS0004914, CSS0006742, CSS0009901, CSS0031407, CSS0031762, CSS0045093, CSS0013350, CSS0033452, CSS0046019, CSS0046607, CSS0036422, CSS0037282, CSS0016993
2. H+ + 3-phospho-D-glyceroyl phosphate + NADH <=> D-glyceraldehyde 3-phosphate + phosphate + NAD+ (EC 1.2.1.12)
   enzyme: glyceraldehyde-3-phosphate dehydrogenase, encoded by CSS0043619, CSS0022957, CSS0023562, CSS0000856, CSS0023920, CSS0001753, CSS0002062, CSS0007620, CSS0027832, CSS0028943, CSS0032053, CSS0032823, CSS0033284, CSS0034881, CSS0050274, CSS0016228
3. glycerone phosphate + D-glyceraldehyde 3-phosphate <=> β-D-fructofuranose 1,6-bisphosphate (EC 4.1.2.13)
   enzyme: fructose-bisphosphate aldolase, encoded by CSS0024901, CSS0007205, CSS0028383, CSS0031505, CSS0012679, CSS0031899, CSS0036693, CSS0037862, CSS0037988, CSS0038080
4. β-D-fructofuranose 1,6-bisphosphate + H2O => β-D-fructofuranose 6-phosphate + phosphate (EC 3.1.3.11; location: periplasm (sensu Gram-negative Bacteria), cytosol)
   enzyme: fructose-1,6-bisphosphatase, encoded by CSS0041036, CSS0041919, CSS0042699, CSS0027484, CSS0009735, CSS0010930, CSS0010949, CSS0030665, CSS0033979
5. β-D-fructofuranose 6-phosphate <=> α-D-glucose 6-phosphate (EC 5.3.1.9)
   enzyme: glucose-6-phosphate isomerase, encoded by CSS0021951, CSS0001719, CSS0002435, CSS0026525, CSS0030378, CSS0012340, CSS0045493, CSS0045943, CSS0034477, CSS0046775, CSS0015322
6. D-glucopyranose 6-phosphate <=> α-D-glucopyranose 1-phosphate (EC 5.4.2.2)
   enzyme: phosphoglucomutase, encoded by CSS0040662, CSS0042688, CSS0010922, CSS0030320, CSS0014335, CSS0015131, CSS0038780
7. α-D-glucopyranose 1-phosphate + UTP + H+ <=> UDP-α-D-glucose + diphosphate (EC 2.7.7.64, 2.7.7.9)
   no enzyme is linked to this step in the database
8. UDP-α-D-glucose + β-D-fructofuranose 6-phosphate => sucrose 6F-phosphate + UDP + H+ (EC 2.4.1.14)
   enzyme: sucrose phosphate synthase, encoded by CSS0020276, CSS0024623, CSS0007008, CSS0009603, CSS0045450, CSS0047114, CSS0014426, CSS0039887
   follows step 4
9. sucrose 6F-phosphate + H2O => sucrose + phosphate (EC 3.1.3.24)
   enzyme: sucrose phosphate phosphatase, encoded by CSS0028296, CSS0045680, CSS0017072

Genes (78): CSS0003368, CSS0004914, CSS0006742, CSS0009901, CSS0031407, CSS0031762, CSS0045093, CSS0013350, CSS0033452, CSS0046019, CSS0046607, CSS0036422, CSS0037282, CSS0016993, CSS0043619, CSS0022957, CSS0023562, CSS0000856, CSS0023920, CSS0001753, CSS0002062, CSS0007620, CSS0027832, CSS0028943, CSS0032053, CSS0032823, CSS0033284, CSS0034881, CSS0050274, CSS0016228, CSS0024901, CSS0007205, CSS0028383, CSS0031505, CSS0012679, CSS0031899, CSS0036693, CSS0037862, CSS0037988, CSS0038080, CSS0041036, CSS0041919, CSS0042699, CSS0027484, CSS0009735, CSS0010930, CSS0010949, CSS0030665, CSS0033979, CSS0021951, CSS0001719, CSS0002435, CSS0026525, CSS0030378, CSS0012340, CSS0045493, CSS0045943, CSS0034477, CSS0046775, CSS0015322, CSS0040662, CSS0042688, CSS0010922, CSS0030320, CSS0014335, CSS0015131, CSS0038780, CSS0020276, CSS0024623, CSS0007008, CSS0009603, CSS0045450, CSS0047114, CSS0014426, CSS0039887, CSS0028296, CSS0045680, CSS0017072

This is the pathway sucrose biosynthesis I (from photosynthesis)

Identifier: SUCSYN-PWY
Synonyms: sucrose biosynthesis I (from Calvin cycle intermediates); sucrose biosynthesis I
Pathway class: Sucrose Biosynthesis
Sub-pathways: UDP-α-D-glucose biosynthesis I
Linked pathways: glycerone phosphate -> Calvin-Benson-Bassham cycle; 3-phospho-D-glycerate -> Calvin-Benson-Bassham cycle
Expected taxonomic range: Cyanobacteriota; Viridiplantae
Evidence in the reference record: experimental
References: PMID 21253566, 15012202

Summary (from the reference record of this pathway):
Triose phosphate, the product of photosynthetic carbon fixation, is transported from the chloroplast into the cytoplasm. In the cytoplasm, it is transformed to hexose phosphate by enzymes of the gluconeogenesis pathway. These hexoses are used in sucrose biosynthesis in the cytoplasm. Sucrose is thus the principal product of carbon fixation during photosynthesis. It is the form in which most fixed organic carbon is translocated from photosynthetic tissue to non-photosynthetic organs. Sucrose provides substrates for storage glycosides such as starch and fructans. Storage glycosides including sucrose are mobilized and utilized during seed germination and plant growth. The last step of sucrose biosynthesis involves the enzymatic reaction of either sucrose-6-phosphate phosphorylase, or sucrose synthase. The latter one was speculated not to be the case in vivo. Under most physiological conditions, sucrose synthase is usually assigned a role in sucrose cleavage rather than its synthesis.
